Protein export - Psychromonas sp. CNPT3
KEGG pathway psy03060
Organism: Psychromonas sp. CNPT3 (Prokaryotes > Bacteria > other Gammaproteobacteria > Psychromonas)
Genes are placed on KEGG's reference pathway by orthology. The organism may not use every step.
Class: Genetic Information Processing > Folding, sorting and degradation

The protein export is the active transport of proteins from the cytoplasm to the exterior of the cell, or to the periplasmic compartment in Gram-negative bacteria. The sec dependent pathway is the general protein export system that transports newly synthesized proteins into or across the cell membrane. The translocation channel is formed from a conserved trimeric membrane protein complex, called the Sec61/SecY complex. The twin-arginine translocation (Tat) pathway is another protein transport system that transports folded proteins in bacteria, archaea, and chloroplasts. Many Tat systems comprise three functionally different membrane proteins, TatA, TatB, and TatC, but TatA and TatE seem to have overlapping functions, with TatA having by far the more important role.

Genes:
- PCNPT3_01130: preprotein translocase subunit SecY [K03076]
- PCNPT3_12030: preprotein translocase subunit SecE [K03073]
- PCNPT3_09125: preprotein translocase subunit SecG [K03075]
- PCNPT3_05195: protein-export membrane protein SecD [K03072]
- secF (PCNPT3_05200): preprotein translocase subunit SecF [K03074]
- PCNPT3_05190: preprotein translocase subunit YajC [K03210]
- PCNPT3_12915: 60 kDa inner membrane insertion protein [K03217]
- PCNPT3_03540: preprotein translocase subunit SecA [K03070; EC 7.4.2.8]
- PCNPT3_11460: protein-export protein chaperone SecB [K03071]
- PCNPT3_11760: signal recognition particle protein [K03106; EC 3.6.5.4]
- PCNPT3_02795: signal recognition particle-docking protein FtsY [K03110]
- PCNPT3_07715: arsenical pump-driving ATPase(arsenite-translocating ATPase) [K01551; EC 7.3.2.7, 7.3.-.-]
- tatA (PCNPT3_02575): twin arginine translocase protein A [K03116]
- PCNPT3_02570: twin-arginine translocation protein subunit TatB [K03117]
- PCNPT3_02565: Sec-independent protein translocase subunit TatC [K03118]
- PCNPT3_02920: signal peptidase I [K03100; EC 3.4.21.89]
- PCNPT3_02065: lipoprotein signal peptidase [K03101; EC 3.4.23.36]
